Organism: Colletotrichum fioriniae PJ7. Proteins placed by automatic annotation (unreviewed entries).

Member: 2-methoxy-6-polyprenyl-1,4-benzoquinol methylase (EC 2.1.1.201). Genes: COQ5 (CFIO01_08226, A0A010RJD6)
  a 2-methoxy-6-(all-trans-polyprenyl)benzene-1,4-diol + S-adenosyl-L-methionine = a 5-methoxy-2-methyl-3-(all-trans-polyprenyl)benzene-1,4-diol + S-adenosyl-L-homocysteine + H(+) [RHEA:28286]
Member: 3-demethylubiquinol 3-O-methyltransferase (EC 2.1.1.64); polyprenyldihydroxybenzoate methyltransferase (EC 2.1.1.114). Genes: COQ3 (CFIO01_11896, A0A010RAQ3)
  a 3-demethylubiquinol + S-adenosyl-L-methionine = a ubiquinol + S-adenosyl-L-homocysteine + H(+) [RHEA:44380]
  a 3-demethylubiquinone + S-adenosyl-L-methionine = a ubiquinone + S-adenosyl-L-homocysteine [RHEA:81215]
  a 3,4-dihydroxy-5-(all-trans-polyprenyl)benzoate + S-adenosyl-L-methionine = a 4-hydroxy-3-methoxy-5-(all-trans-polyprenyl)benzoate + S-adenosyl-L-homocysteine + H(+) [RHEA:44452]
Member: 4-hydroxybenzoate polyprenyltransferase (EC 2.5.1.39). Genes: CFIO01_07678 (A0A010SHG5)
  an all-trans-polyprenyl diphosphate + 4-hydroxybenzoate = a 4-hydroxy-3-(all-trans-polyprenyl)benzoate + diphosphate [RHEA:44504]
Member: 3-demethoxyubiquinol 3-hydroxylase (EC 1.14.99.60). Genes: COQ7 (CFIO01_04473, A0A010S0Q7)
  a 5-methoxy-2-methyl-3-(all-trans-polyprenyl)benzene-1,4-diol + AH2 + O2 = a 3-demethylubiquinol + A + H2O [RHEA:50908]
Member: 4-hydroxy-3-methoxy-5-polyprenylbenzoate decarboxylase (EC 4.1.1.130). Genes: COQ4 (CFIO01_01669, A0A010QQ86)
  a 4-hydroxy-3-methoxy-5-(all-trans-polyprenyl)benzoate + H(+) = a 2-methoxy-6-(all-trans-polyprenyl)phenol + CO2 [RHEA:81179]
Member: 4-hydroxy-3-polyprenylbenzoate 5-hydroxylase (EC 1.14.15.45); 2-methoxy-6-polyprenylphenol 4-hydroxylase (EC 1.14.15.46). Genes: COQ6 (CFIO01_04948, A0A010RT95)
  a 4-hydroxy-3-(all-trans-polyprenyl)benzoate + 2 reduced [2Fe-2S]-[ferredoxin] + O2 + 2 H(+) = a 3,4-dihydroxy-5-(all-trans-polyprenyl)benzoate + 2 oxidized [2Fe-2S]-[ferredoxin] + H2O [RHEA:81195]
  a 2-methoxy-6-(all-trans-polyprenyl)phenol + 2 reduced [2Fe-2S]-[ferredoxin] + O2 + 2 H(+) = a 2-methoxy-6-(all-trans-polyprenyl)benzene-1,4-diol + 2 oxidized [2Fe-2S]-[ferredoxin] + H2O [RHEA:81183]
Other members. Genes: CFIO01_08092 (A0A010SL78)

Pathway: ubiquinone biosynthesis (cofactor biosynthesis) in Colletotrichum fioriniae PJ7.
